One subsystem of EMBL GEMs Rhodococcus triatomae BKS 15 14, a genome-scale metabolic model of Rhodococcus triatomae BKS 15 14: 50 reactions and 35 genes.
The model file names no subsystems; reactions are grouped by the subsystem or pathway that their identifiers have in BiGG, VMH, KEGG or MetaCyc, so a group may be only a fragment of its pathway.

- Butanoyl-CoA + FAD <=> Crotonoyl-CoA + FADH2 in the cytosol. Acyl-CoA dehydrogenase (butanoyl-CoA) (EC 1.3.99.3), encoded by WP_007528418.1 or WP_007529066.1 or WP_007532322.1 or WP_007533792.1 or WP_007535361.1 or WP_007538452.1 or WP_043806752.1 or WP_081607435.1.
- (S)-3-Hydroxybutanoyl-CoA <=> Crotonoyl-CoA + H2O in the cytosol. 3-hydroxyacyl-CoA dehydratase (3-hydroxybutanoyl-CoA) (EC 4.2.1.55), encoded by WP_007529013.1 or WP_007535788.1 or WP_007535946.1 or WP_007536953.1 or WP_007537109.1 or WP_007538110.1 or WP_007538285.1 or WP_007538387.1 or WP_007538409.1.
- FAD + Hexanoyl-CoA (n-C6:0CoA) <=> FADH2 + Trans-Hex-2-enoyl-CoA in the cytosol. Acyl-CoA dehydrogenase (hexanoyl-CoA) (EC 1.3.99.3), encoded by WP_007528418.1 or WP_007529066.1 or WP_007532322.1 or WP_007533792.1 or WP_007535361.1 or WP_007538452.1 or WP_043806752.1 or WP_081607435.1.
- (S)-3-Hydroxyhexanoyl-CoA <=> H2O + Trans-Hex-2-enoyl-CoA in the cytosol. 3-hydroxyacyl-CoA dehydratase (3-hydroxyhexanoyl-CoA) (EC 4.2.1.74), encoded by WP_007529013.1 or WP_007535788.1 or WP_007535946.1 or WP_007536953.1 or WP_007537109.1 or WP_007538110.1 or WP_007538285.1 or WP_007538387.1 or WP_007538409.1.
- FAD + Octanoyl-CoA (n-C8:0CoA) <=> FADH2 + Trans-Oct-2-enoyl-CoA in the cytosol. Acyl-CoA dehydrogenase (octanoyl-CoA) (EC 1.3.99.3), encoded by WP_007528418.1 or WP_007529066.1 or WP_007532322.1 or WP_007533792.1 or WP_007535361.1 or WP_007538452.1 or WP_043806752.1 or WP_081607435.1.
- (S)-3-Hydroxyoctanoyl-CoA <=> H2O + Trans-Oct-2-enoyl-CoA in the cytosol. 3-hydroxyacyl-CoA dehydratase (3-hydroxyoctanoyl-CoA) (EC 4.2.1.74), encoded by WP_007529013.1 or WP_007535788.1 or WP_007535946.1 or WP_007536953.1 or WP_007537109.1 or WP_007538110.1 or WP_007538285.1 or WP_007538387.1 or WP_007538409.1.
- Dodecanoyl-CoA (n-C12:0CoA) + FAD => Trans-Dodec-2-enoyl-CoA + FADH2 in the cytosol. Acyl-CoA dehydrogenase (dodecanoyl-CoA) (EC 1.3.99.3), encoded by WP_007528418.1 or WP_007529066.1 or WP_007532322.1 or WP_007533792.1 or WP_007535361.1 or WP_007538452.1 or WP_043806752.1 or WP_081607435.1.
- (S)-3-Hydroxydodecanoyl-CoA <=> Trans-Dodec-2-enoyl-CoA + H2O in the cytosol. 3-hydroxyacyl-CoA dehydratase (3-hydroxydodecanoyl-CoA) (EC 4.2.1.74), encoded by WP_007529013.1 or WP_007535788.1 or WP_007535946.1 or WP_007536953.1 or WP_007537109.1 or WP_007538110.1 or WP_007538285.1 or WP_007538387.1 or WP_007538409.1.
- FAD + Tetradecanoyl-CoA (n-C14:0CoA) <=> FADH2 + Trans-Tetradec-2-enoyl-CoA in the cytosol. Acyl-CoA dehydrogenase (tetradecanoyl-CoA) (EC 1.3.99.3), encoded by WP_007528418.1 or WP_007529066.1 or WP_007532322.1 or WP_007533792.1 or WP_007535361.1 or WP_007538452.1 or WP_043806752.1 or WP_081607435.1.
- Tetradecenoyl-CoA (n-C14:1CoA) <=> Trans-Tetradec-2-enoyl-CoA in the cytosol. 3-cis-2-trans-enoyl-CoA isomerase (EC 5.3.3.8), encoded by WP_007535946.1 or WP_007536953.1 or WP_007537109.1 or WP_007538110.1 or WP_007538285.1 or WP_007538387.1 or WP_007538409.1.
- (S)-3-Hydroxytetradecanoyl-CoA <=> H2O + Trans-Tetradec-2-enoyl-CoA in the cytosol. 3-hydroxyacyl-CoA dehydratase (3-hydroxytetradecanoyl-CoA) (EC 4.2.1.74), encoded by WP_007529013.1 or WP_007535788.1 or WP_007535946.1 or WP_007536953.1 or WP_007537109.1 or WP_007538110.1 or WP_007538285.1 or WP_007538387.1 or WP_007538409.1.
- FAD + Stearoyl-CoA (n-C18:0CoA) <=> FADH2 + Trans-Octadec-2-enoyl-CoA in the cytosol. Acyl-CoA dehydrogenase (octadecanoyl-CoA), encoded by WP_007528418.1 or WP_007529066.1 or WP_007532322.1 or WP_007533792.1 or WP_007535361.1 or WP_007538452.1 or WP_043806752.1 or WP_081607435.1.
- Octadecenoyl-CoA (n-C18:1CoA) <=> Trans-Octadec-2-enoyl-CoA in the cytosol. 3-cis-2-trans-enoyl-CoA isomerase (EC 5.3.3.8), encoded by WP_007535946.1 or WP_007536953.1 or WP_007537109.1 or WP_007538110.1 or WP_007538285.1 or WP_007538387.1 or WP_007538409.1.
- (S)-3-Hydroxyoctadecanoyl-CoA <=> H2O + Trans-Octadec-2-enoyl-CoA in the cytosol. 3-hydroxyacyl-CoA dehydratase (3-hydroxyoctadecanoyl-CoA) (EC 4.2.1.134), encoded by WP_007535788.1 or WP_007535946.1 or WP_007536953.1 or WP_007537109.1 or WP_007538110.1 or WP_007538285.1 or WP_007538387.1 or WP_007538409.1.
- Hexadecenoyl-CoA (n-C16:1CoA) <=> Trans-Hexadec-2-enoyl-CoA in the cytosol. 3-cis-2-trans-enoyl-CoA isomerase (EC 5.3.3.8), encoded by WP_007535946.1 or WP_007536953.1 or WP_007537109.1 or WP_007538110.1 or WP_007538285.1 or WP_007538387.1 or WP_007538409.1.
- FAD + Palmitoyl-CoA (n-C16:0CoA) <=> FADH2 + Trans-Hexadec-2-enoyl-CoA in the cytosol. Acyl-CoA dehydrogenase (hexadecanoyl-CoA) (EC 1.3.99.3), encoded by WP_007528418.1 or WP_007529066.1 or WP_007532322.1 or WP_007533792.1 or WP_007535361.1 or WP_007538452.1 or WP_043806752.1 or WP_081607435.1.
- (S)-3-Hydroxyhexadecanoyl-CoA <=> H2O + Trans-Hexadec-2-enoyl-CoA in the cytosol. 3-hydroxyacyl-CoA dehydratase (3-hydroxyhexadecanoyl-CoA) (EC 4.2.1.74), encoded by WP_007529013.1 or WP_007535788.1 or WP_007535946.1 or WP_007536953.1 or WP_007537109.1 or WP_007538110.1 or WP_007538285.1 or WP_007538387.1 or WP_007538409.1.
- 2 Acetyl-CoA <=> Acetoacetyl-CoA + CoA in the cytosol. Acetyl-CoA C-acetyltransferase (EC 2.3.1.9), encoded by WP_007528340.1 or WP_007528608.1 or WP_007532064.1 or WP_007532212.1 or WP_007532318.1 or WP_007535969.1 or WP_007536194.1 or WP_007537746.1 or WP_007538346.1 or WP_007538485.1.
- Acetoacetyl-CoA + H+ + NADH <=> (S)-3-Hydroxybutanoyl-CoA + NAD+ in the cytosol. 3-hydroxyacyl-CoA dehydrogenase (acetoacetyl-CoA) (EC 1.1.1.35), encoded by WP_007535788.1 or WP_007535849.1 or WP_007538387.1.
- (S)-3-Hydroxybutanoyl-CoA + NAD+ => Acetoacetyl-CoA + H+ + NADH in the cytosol. 3-hydroxyacyl-CoA dehydrogenase (acetoacetyl-CoA) (EC 1.1.1.35), encoded by WP_007533116.1 or WP_007535788.1 or WP_007538387.1.
- Acetoacetyl-CoA + CoA => 2 Acetyl-CoA in the cytosol. 3-ketoacyl-CoA thiolase (EC 2.3.1.9), encoded by WP_007530161.1 or WP_007535969.1 or WP_007537746.1.
- Acetyl-CoA + Butanoyl-CoA <=> 3-Oxohexanoyl-CoA + CoA in the cytosol. Acetyl-CoA C-acyltransferase (butanoyl-CoA) (r) (EC 2.3.1.9), encoded by WP_007528340.1 or WP_007532212.1 or WP_007532318.1 or WP_007534096.1 or WP_007535969.1 or WP_007537746.1.
- 3-Oxohexanoyl-CoA + H+ + NADH <=> (S)-3-Hydroxyhexanoyl-CoA + NAD+ in the cytosol. 3-hydroxyacyl-CoA dehydrogenase (3-oxohexanoyl-CoA) (EC 1.1.1.35), encoded by WP_007535788.1 or WP_007535849.1 or WP_007538387.1.
- (S)-3-Hydroxyhexanoyl-CoA + NAD+ => 3-Oxohexanoyl-CoA + H+ + NADH in the cytosol. 3-hydroxyacyl-CoA dehydrogenase (3-oxohexanoyl-CoA) (EC 1.1.1.35), encoded by WP_007533116.1 or WP_007535788.1 or WP_007538387.1.
- Acetyl-CoA + Hexanoyl-CoA (n-C6:0CoA) <=> 3-Oxooctanoyl-CoA + CoA in the cytosol. Acetyl-CoA C-acyltransferase (hexanoyl-CoA) (r) (EC 2.3.1.9), encoded by WP_007528340.1 or WP_007532212.1 or WP_007532318.1 or WP_007534096.1 or WP_007535969.1 or WP_007537746.1.
- 3-Oxooctanoyl-CoA + H+ + NADH <=> (S)-3-Hydroxyoctanoyl-CoA + NAD+ in the cytosol. 3-hydroxyacyl-CoA dehydrogenase (3-oxooctanoyl-CoA) (EC 1.1.1.35), encoded by WP_007535788.1 or WP_007535849.1 or WP_007538387.1.
- (S)-3-Hydroxyoctanoyl-CoA + NAD+ => 3-Oxooctanoyl-CoA + H+ + NADH in the cytosol. 3-hydroxyacyl-CoA dehydrogenase (3-oxooctanoyl-CoA) (EC 1.1.1.35), encoded by WP_007533116.1 or WP_007535788.1 or WP_007538387.1.
- Acetyl-CoA + Octanoyl-CoA (n-C8:0CoA) <=> 3-Oxodecanoyl-CoA + CoA in the cytosol. Acetyl-CoA C-acyltransferase (octanoyl-CoA) (r) (EC 2.3.1.9), encoded by WP_007528340.1 or WP_007532212.1 or WP_007532318.1 or WP_007534096.1 or WP_007535969.1 or WP_007537746.1.
- 3-Oxodecanoyl-CoA + H+ + NADH <=> (S)-3-Hydroxydecanoyl-CoA + NAD+ in the cytosol. 3-hydroxyacyl-CoA dehydrogenase (3-oxodecanoyl-CoA) (EC 1.1.1.35), encoded by WP_007535788.1 or WP_007535849.1 or WP_007538387.1.
- (S)-3-Hydroxydecanoyl-CoA <=> Trans-Dec-2-enoyl-CoA + H2O in the cytosol. 3-hydroxyacyl-CoA dehydratase (3-hydroxydecanoyl-CoA) (EC 4.2.1.74), encoded by WP_007529013.1 or WP_007535788.1 or WP_007535946.1 or WP_007536953.1 or WP_007537109.1 or WP_007538110.1 or WP_007538285.1 or WP_007538387.1 or WP_007538409.1.
- Decanoyl-CoA (n-C10:0CoA) + FAD <=> Trans-Dec-2-enoyl-CoA + FADH2 in the cytosol. Acyl-CoA dehydrogenase (decanoyl-CoA) (EC 1.3.99.3), encoded by WP_007528418.1 or WP_007529066.1 or WP_007532322.1 or WP_007533792.1 or WP_007535361.1 or WP_007538452.1 or WP_043806752.1 or WP_081607435.1.
- (S)-3-Hydroxydecanoyl-CoA + NAD+ => 3-Oxodecanoyl-CoA + H+ + NADH in the cytosol. 3-hydroxyacyl-CoA dehydrogenase (3-oxodecanoyl-CoA) (EC 1.1.1.35), encoded by WP_007533116.1 or WP_007535788.1 or WP_007538387.1.
- Acetyl-CoA + Dodecanoyl-CoA (n-C12:0CoA) <=> 3-Oxotetradecanoyl-CoA + CoA in the cytosol. Acetyl-CoA C-acyltransferase (dodecanoyl-CoA) (r) (EC 2.3.1.9), encoded by WP_007528340.1 or WP_007532212.1 or WP_007532318.1 or WP_007535969.1 or WP_007537746.1.
- 3-Oxotetradecanoyl-CoA + H+ + NADH <=> (S)-3-Hydroxytetradecanoyl-CoA + NAD+ in the cytosol. 3-hydroxyacyl-CoA dehydrogenase (3-oxotetradecanoyl-CoA) (EC 1.1.1.35), encoded by WP_007535788.1 or WP_007535849.1 or WP_007538387.1.
- (S)-3-Hydroxytetradecanoyl-CoA + NAD+ => 3-Oxotetradecanoyl-CoA + H+ + NADH in the cytosol. 3-hydroxyacyl-CoA dehydrogenase (3-oxotetradecanoyl-CoA) (EC 1.1.1.35), encoded by WP_007533116.1 or WP_007535788.1 or WP_007538387.1.
- Acetyl-CoA + Tetradecanoyl-CoA (n-C14:0CoA) <=> 3-Oxohexadecanoyl-CoA + CoA in the cytosol. Acetyl-CoA C-acyltransferase (tetradecanoyl-CoA) (r) (EC 2.3.1.9), encoded by WP_007528340.1 or WP_007532212.1 or WP_007532318.1 or WP_007534096.1 or WP_007535969.1 or WP_007537746.1.
- 3-Oxohexadecanoyl-CoA + H+ + NADH <=> (S)-3-Hydroxyhexadecanoyl-CoA + NAD+ in the cytosol. 3-hydroxyacyl-CoA dehydrogenase (3-oxohexadecanoyl-CoA) (EC 1.1.1.35), encoded by WP_007535788.1 or WP_007535849.1 or WP_007538387.1.
- (S)-3-Hydroxyhexadecanoyl-CoA + NAD+ => 3-Oxohexadecanoyl-CoA + H+ + NADH in the cytosol. 3-hydroxyacyl-CoA dehydrogenase (3-oxohexadecanoyl-CoA) (EC 1.1.1.35), encoded by WP_007533116.1 or WP_007535788.1 or WP_007538387.1.
- 3-Oxooctadecanoyl-CoA + CoA <=> Acetyl-CoA + Palmitoyl-CoA (n-C16:0CoA) in the cytosol. Acetyl-CoA acyltransferase (hexadecanoyl-CoA), (r), encoded by WP_007528340.1 or WP_007530161.1 or WP_007532318.1 or WP_007535969.1 or WP_007537746.1.
- Acetyl-CoA + ATP + Bicarbonate => ADP + H+ + Malonyl-CoA + Phosphate in the cytosol. Acetyl-CoA carboxylase (EC 6.4.1.2), encoded by WP_007529604.1 and WP_007538046.1.
- Acyl carrier protein + Malonyl-CoA <=> CoA + Malonyl-[acyl-carrier protein] in the cytosol. Malonyl-CoA-ACP transacylase (EC 2.3.1.86), encoded by WP_007535196.1.
- Acetyl-ACP + H+ + Malonyl-[acyl-carrier protein] => Acyl carrier protein + Acetoacetyl-ACP + CO2 in the cytosol. Beta-ketoacyl-ACP synthase (EC 2.3.1.86), encoded by WP_007537033.1.
- Acyl carrier protein + Acetyl-CoA <=> Acetyl-ACP + CoA in the cytosol. Acetyl-CoA ACP transacylase (EC 2.3.1.86), encoded by WP_007537033.1.
- Acetyl-CoA + H+ + Malonyl-[acyl-carrier protein] => Acetoacetyl-ACP + CO2 + CoA in the cytosol. Beta-ketoacyl-ACP synthase (2) (EC 2.3.1.180), encoded by WP_007537033.1.
- H+ + Malonyl-[acyl-carrier protein] => Acetyl-ACP + CO2 in the cytosol. Malonyl-ACP decarboxylase (EC 4.1.1.87), encoded by WP_007537033.1.
- 3-Oxododecanoyl-CoA + CoA => Acetyl-CoA + Decanoyl-CoA (n-C10:0CoA) in the cytosol. Acetyl-CoA C-acyltransferase (decanoyl-CoA) (r) (EC 2.3.1.9), encoded by WP_007528340.1 or WP_007532212.1 or WP_007532318.1 or WP_007535969.1 or WP_007537746.1.
- 3-Oxododecanoyl-CoA + H+ + NADH <=> (S)-3-Hydroxydodecanoyl-CoA + NAD+ in the cytosol. 3-hydroxyacyl-CoA dehydrogenase (3-oxododecanoyl-CoA) (EC 1.1.1.35), encoded by WP_007535788.1 or WP_007535849.1 or WP_007538387.1.
- (S)-3-Hydroxydodecanoyl-CoA + NAD+ => 3-Oxododecanoyl-CoA + H+ + NADH in the cytosol. 3-hydroxyacyl-CoA dehydrogenase (3-oxododecanoyl-CoA) (EC 1.1.1.35), encoded by WP_007533116.1 or WP_007535788.1 or WP_007538387.1.
- 3-Oxooctadecanoyl-CoA + H+ + NADH <=> (S)-3-Hydroxyoctadecanoyl-CoA + NAD+ in the cytosol. 3-hydroxyacyl-CoA dehydrogenase (3-oxooctadecanoyl-CoA), peroxisomal (EC 1.1.1.35), encoded by WP_007535788.1 or WP_007535849.1 or WP_007538387.1.
- (S)-3-Hydroxyoctadecanoyl-CoA + NAD+ => 3-Oxooctadecanoyl-CoA + H+ + NADH in the cytosol. 3-hydroxyacyl-CoA dehydrogenase (3-oxooctadecanoyl-CoA) (EC 1.1.1.35), encoded by WP_007535788.1 or WP_007538387.1.

Subsystem: Membrane Lipid Metabolism